# Plant reproduction > flowering > autonomous floral-promotion pathway > flowering time factor (LD)

Organism: Chenopodium quinoa
Source: MapMan bin assignment (MapMan store resource 546)

Genes assigned to this bin (2):
- aur62033197-ra
- aur62043270-ra

Identifier: 28.1.2.6
Parent bin: Plant reproduction > flowering > autonomous floral-promotion pathway
